Organism: Zostera marina
Source: MapMan bin assignment (PLAZA 5.0)

Genes assigned to this bin (1):
- Zosma06g23790

MapMan bin: Chromatin organisation > nucleosome remodeling > SWI/SNF chromatin remodeling complexes > BAF-type modules > component AN3/GIF
Identifier: 12.4.1.2.1
Parent bin: Chromatin organisation > nucleosome remodeling > SWI/SNF chromatin remodeling complexes > BAF-type modules
